Organism: Chaetorhynchus papuensis. Proteins placed by automatic annotation (unreviewed entries).

Sub-pathway: S-adenosyl-L-methionine from L-methionine
Step 1 of 1: methionine adenosyltransferase (EC 2.5.1.6). Genes: Mat2a_0 (CHAPAP_R09294, A0A7K8IG05), Mat2a_1 (CHAPAP_R07540, A0A7K8IVJ8), Mat1a (CHAPAP_R01076, A0A7K8J0I6)
  L-methionine + ATP + H2O = S-adenosyl-L-methionine + phosphate + diphosphate [RHEA:21080]

Not placed at a step:
Other members. Genes: Mat2b (CHAPAP_R07667, A0A7K8IAI0)

Pathway: S-adenosyl-L-methionine biosynthesis (amino-acid biosynthesis) in Chaetorhynchus papuensis.
